Lysine biosynthesis - Renibacterium salmoninarum
KEGG pathway rsa00300
Organism: Renibacterium salmoninarum (Prokaryotes > Bacteria > Actinomycetota > Renibacterium)
The steps and any description are KEGG's general ones. This genome's genes are matched to them by orthology.
Class: Metabolism > Amino acid metabolism

Lysine biosynthesis, succinyl-DAP pathway, aspartate => lysine (module M00016, complete in this genome):
Step 1: L-Aspartate => 4-Phospho-L-aspartate. ATP + L-Aspartate <=> ADP + 4-Phospho-L-aspartate (R00480, EC 2.7.2.4). Catalysed by aspartate kinase: RSal33209_3360.
Step 2: 4-Phospho-L-aspartate => L-Aspartate 4-semialdehyde. L-Aspartate 4-semialdehyde + Orthophosphate + NADP+ <=> 4-Phospho-L-aspartate + NADPH + H+ (R02291, EC 1.2.1.11). Catalysed by aspartate-semialdehyde dehydrogenase: RSal33209_0956.
Step 3: L-Aspartate 4-semialdehyde => (2S,4S)-4-Hydroxy-2,3,4,5-tetrahydrodipicolinate. L-Aspartate 4-semialdehyde + Pyruvate <=> (2S,4S)-4-Hydroxy-2,3,4,5-tetrahydrodipicolinate + H2O (R10147, EC 4.3.3.7). Catalysed by 4-hydroxy-tetrahydrodipicolinate synthase: RSal33209_1505, RSal33209_0701, RSal33209_1556.
Step 4: (2S,4S)-4-Hydroxy-2,3,4,5-tetrahydrodipicolinate => 2,3,4,5-Tetrahydrodipicolinate. 2,3,4,5-Tetrahydrodipicolinate + NAD+ + H2O <=> (2S,4S)-4-Hydroxy-2,3,4,5-tetrahydrodipicolinate + NADH + H+ (R04198, EC 1.17.1.8). Catalysed by 4-hydroxy-tetrahydrodipicolinate reductase: RSal33209_0697. Alternatively: 2,3,4,5-Tetrahydrodipicolinate + NADP+ + H2O <=> (2S,4S)-4-Hydroxy-2,3,4,5-tetrahydrodipicolinate + NADPH + H+ (R04199, EC 1.17.1.8). Catalysed by 4-hydroxy-tetrahydrodipicolinate reductase: RSal33209_0697.
Step 5: 2,3,4,5-Tetrahydrodipicolinate => N-Succinyl-2-L-amino-6-oxoheptanedioate. Succinyl-CoA + 2,3,4,5-Tetrahydrodipicolinate + H2O <=> CoA + N-Succinyl-2-L-amino-6-oxoheptanedioate (R04365, EC 2.3.1.117). Catalysed by 2,3,4,5-tetrahydropyridine-2,6-dicarboxylate N-succinyltransferase: RSal33209_1181.
Step 6: N-Succinyl-2-L-amino-6-oxoheptanedioate <=> N-Succinyl-LL-2,6-diaminoheptanedioate. N-Succinyl-LL-2,6-diaminoheptanedioate + 2-Oxoglutarate <=> N-Succinyl-2-L-amino-6-oxoheptanedioate + L-Glutamate (R04475, EC 2.6.1.17). Catalysed by acetylornithine/N-succinyldiaminopimelate aminotransferase: RSal33209_0780; N-succinyldiaminopimelate aminotransferase: RSal33209_1779.
Step 7: N-Succinyl-LL-2,6-diaminoheptanedioate => LL-2,6-Diaminoheptanedioate. N-Succinyl-LL-2,6-diaminoheptanedioate + H2O <=> Succinate + LL-2,6-Diaminoheptanedioate (R02734, EC 3.5.1.18). Catalysed by succinyl-diaminopimelate desuccinylase: RSal33209_1180.
Step 8: LL-2,6-Diaminoheptanedioate <=> meso-2,6-Diaminoheptanedioate (R02735, EC 5.1.1.7). Catalysed by diaminopimelate epimerase: RSal33209_0728.
Step 9: meso-2,6-Diaminoheptanedioate => L-Lysine. meso-2,6-Diaminoheptanedioate <=> L-Lysine + CO2 (R00451, EC 4.1.1.20). Catalysed by diaminopimelate decarboxylase: RSal33209_1428.

Further reactions:
2-Oxoadipate <=> L-2-Aminoadipate. L-2-Aminoadipate + 2-Oxoglutarate <=> 2-Oxoadipate + L-Glutamate (R01939, EC 2.6.1.39). Catalysed by 2-aminoadipate transaminase: RSal33209_0576.
meso-2,6-Diaminoheptanedioate => UDP-N-acetylmuramoyl-L-alanyl-gamma-D-glutamyl-meso-2,6-diaminopimelate. ATP + UDP-N-acetylmuramoyl-L-alanyl-D-glutamate + meso-2,6-Diaminoheptanedioate <=> ADP + Orthophosphate + UDP-N-acetylmuramoyl-L-alanyl-gamma-D-glutamyl-meso-2,6-diaminopimelate (R02788, EC 6.3.2.13). Catalysed by UDP-N-acetylmuramoyl-L-alanyl-D-glutamate--2,6-diaminopimelate ligase: RSal33209_2499.
UDP-N-acetylmuramoyl-L-alanyl-gamma-D-glutamyl-meso-2,6-diaminopimelate => UDP-N-acetylmuramoyl-L-alanyl-D-glutamyl-6-carboxy-L-lysyl-D-alanyl-D-alanine. ATP + UDP-N-acetylmuramoyl-L-alanyl-gamma-D-glutamyl-meso-2,6-diaminopimelate + D-Alanyl-D-alanine <=> ADP + Orthophosphate + UDP-N-acetylmuramoyl-L-alanyl-D-glutamyl-6-carboxy-L-lysyl-D-alanyl-D-alanine (R04617, EC 6.3.2.10). Catalysed by UDP-N-acetylmuramoyl-tripeptide--D-alanyl-D-alanine ligase: RSal33209_2498.
L-Homoserine <=> L-Aspartate 4-semialdehyde. L-Homoserine + NAD+ <=> L-Aspartate 4-semialdehyde + NADH + H+ (R01773, EC 1.1.1.3). Catalysed by homoserine dehydrogenase: RSal33209_1429.
L-Homoserine <=> L-Aspartate 4-semialdehyde. L-Homoserine + NADP+ <=> L-Aspartate 4-semialdehyde + NADPH + H+ (R01775, EC 1.1.1.3). Catalysed by homoserine dehydrogenase: RSal33209_1429.

Modules complete in this genome:
Lysine biosynthesis, succinyl-DAP pathway, aspartate => lysine (M00016)
